MapMan bin: Protein homeostasis > ubiquitin-proteasome system > 26S proteasome > 19S regulatory particle > ATPase components > regulatory component RPT1
Species: Oropetium thomaeum
Database: MapMan bin assignment (PLAZA 5.0)
Identifier: 19.2.5.2.1.1
Parent bin: Protein homeostasis > ubiquitin-proteasome system > 26S proteasome > 19S regulatory particle > ATPase components

Genes assigned to this bin (2):
- Ot_Chr1_g18509
- Ot_Chr1_gn30846
